Glycerolipid metabolism - Hymenobacter nivis
KEGG pathway hnv00561
Organism: Hymenobacter nivis (Prokaryotes > Bacteria > Bacteroidota > Hymenobacter)
The steps and any description are KEGG's general ones. This genome's genes are matched to them by orthology.
Only part of this genome's gene assignments is listed here.
Class: Metabolism > Lipid metabolism

[Reactions]
  Acyl phosphate + sn-Glycerol 3-phosphate => 1-Acyl-sn-glycerol 3-phosphate. Acyl phosphate + sn-Glycerol 3-phosphate <=> 1-Acyl-sn-glycerol 3-phosphate + Orthophosphate (R12241, EC 2.3.1.275). Catalysed by acyl phosphate:glycerol-3-phosphate acyltransferase: plsY (DDQ68_18550).
  1,2-Diacyl-sn-glycerol => Phosphatidate. ATP + 1,2-Diacyl-sn-glycerol <=> ADP + Phosphatidate (R02240, EC 2.7.1.107). Catalysed by diacylglycerol kinase (ATP): DDQ68_15190.
  D-Glyceraldehyde <=> D-Glycerate. D-Glyceraldehyde + NAD+ + H2O <=> D-Glycerate + NADH + H+ (R01752, EC 1.2.1.3). Catalysed by aldehyde dehydrogenase (NAD+): DDQ68_17815.
  Glycerol <=> D-Glyceraldehyde. Glycerol + NADP+ <=> D-Glyceraldehyde + NADPH + H+ (R01041, EC 1.1.1.2). Catalysed by alcohol dehydrogenase (NADP+): DDQ68_12185, DDQ68_19135.
  Acyl-[acyl-carrier protein] => Acyl phosphate. Acyl-[acyl-carrier protein] + Orthophosphate <=> Acyl phosphate + Acyl-carrier protein (R12240, EC 2.3.1.274). Catalysed by phosphate acyltransferase: plsX (DDQ68_05480).
